One subsystem of KBase model GCF_000513475.1, a genome-scale metabolic model of Candidatus Babela massiliensis: 3 reactions.
The model file names no subsystems; reactions are grouped by the subsystem or pathway that their identifiers have in BiGG, VMH, KEGG or MetaCyc, so a group may be only a fragment of its pathway.

reaction | equation | compartment | EC | gene rule | PMID
pyridoxamine:2-oxoglutarate aminotransferase | 2-Oxoglutarate + PM => D-Glutamate + Pyridoxal | cytosol | 2.6.1.54 | - | -
Pyridoxamine:oxaloacetate aminotransferase | Oxaloacetate + PM => L-Aspartate + Pyridoxal | cytosol | 2.6.1.31 | - | -
Pyridoxal 5-phosphate synthase | L-Glutamine + Glyceraldehyde3-phosphate + D-Ribulose5-phosphate => 3 H2O + Phosphate + Pyridoxal phosphate + L-Glutamate + H+ | cytosol | - | - | -

Subsystem: Vitamin B6 metabolism